ADP-L-glycero-beta-D-manno-heptose biosynthesis in Eoetvoesiella caeni

Class: Nucleotide-sugar biosynthesis. Proteins placed by automatic annotation (unreviewed entries).

Sub-pathway: ADP-L-glycero-beta-D-manno-heptose from D-glycero-beta-D-manno-heptose 7-phosphate
Step 4 of 4: ADP-glyceromanno-heptose 6-epimerase (EC 5.1.3.20). Genes: hldD (DFR37_101374, A0A366HLC4)
  ADP-D-glycero-beta-D-manno-heptose = ADP-L-glycero-beta-D-manno-heptose [RHEA:17577]
